Organism: Rhodanobacter glycinis. Proteins placed by automatic annotation (unreviewed entries).

Sub-pathway: glycolate from 2-phosphoglycolate
Step 1 of 1: phosphoglycolate phosphatase (EC 3.1.3.18). Genes: gph (EAH88_06055, A0A502FP19)
  2-phosphoglycolate + H2O = glycolate + phosphate [RHEA:14369]

Pathway: glycolate biosynthesis (organic acid metabolism) in Rhodanobacter glycinis.
